S-adenosyl-L-methionine biosynthesis in Methanocella arvoryzae MRE50

Class: Amino-acid biosynthesis. Proteins placed by automatic annotation (unreviewed entries).

Member: S-inosyl-L-homocysteine hydrolase (EC 3.13.1.9). Genes: ahcY (RRC46, Q0W1B4)
  S-inosyl-L-homocysteine + H2O = L-homocysteine + inosine [RHEA:59828]
Other members. Genes: metK (RRC334, Q0W0N8)
